Chromatin organisation > organelle machinery
Panicum hallii, MapMan bin assignment (PLAZA 5.0)

Identifier: 12.6
Parent bin: Chromatin organisation
Child terms with annotated genes: Chromatin organisation > organelle machinery > SWI-B chromatin-remodeling complexes (3); Chromatin organisation > organelle machinery > plastid nucleoid-associated activities (2)

Chromatin organisation > organelle machinery > SWI-B chromatin-remodeling complexes (3):
- Pahal.1G024200
- Pahal.9G078500
- Pahal.3G442900

Chromatin organisation > organelle machinery > plastid nucleoid-associated activities (2):
Pahal.2G127900 Pahal.3G447200
